Glycosylphosphatidylinositol-anchor biosynthesis in Catenulispora acidiphila DSM 44928

Class: Glycolipid biosynthesis. Proteins placed by automatic annotation (unreviewed entries).

Other members. Genes: Caci_0343 (C7PVE0), Caci_8168 (C7QIU1)
